5-methoxycarbonylmethyl-2-thiouridine-tRNA biosynthesis in Cryptococcus gattii WM276

Class: tRNA modification. Proteins placed by automatic annotation (unreviewed entries).

Member: tRNA carboxymethyluridine synthase (EC 2.3.1.311). Genes: CGB_K3300C (E6RDS8)
  uridine(34) in tRNA + acetyl-CoA + S-adenosyl-L-methionine + H2O = 5-(carboxymethyl)uridine(34) in tRNA + 5'-deoxyadenosine + L-methionine + CoA + 2 H(+) [RHEA:61020]
Other members. Genes: CGB_A1700C (E6QZA1), NCS2 (CGB_C8710C, E6R2A1), UBA4 (CGB_D3370C, E6R3N8), URM1 (CGB_D1690W, E6R5L2), NCS6 (CGB_E5420C, E6R5Z8), CGB_E6160W (E6R643), CGB_F3170W (E6R834), CGB_H0190W (E6RA75), CGB_L0150W (E6REH3)
